# Pinene, camphor and geraniol degradation - Epilithonimonas zeae
KEGG pathway eze00907
Organism: Epilithonimonas zeae (Prokaryotes > Bacteria > Bacteroidota > Epilithonimonas)
Genes are placed on KEGG's reference pathway by orthology. The organism may not use every step.
Class: Metabolism > Metabolism of terpenoids and polyketides

[Reactions]
3-Hydroxy-3-(4-methylpent-3-en-1-yl)glutaryl-CoA => 7-Methyl-3-oxo-6-octenoyl-CoA. 3-Hydroxy-3-(4-methylpent-3-en-1-yl)glutaryl-CoA <=> 7-Methyl-3-oxo-6-octenoyl-CoA + Acetate (R08090, EC 4.1.3.4). Catalysed by hydroxymethylglutaryl-CoA lyase: KI430_14100.
7-Methyl-3-oxo-6-octenoyl-CoA => 5-Methylhex-4-enoyl-CoA. 7-Methyl-3-oxo-6-octenoyl-CoA + CoA <=> 5-Methylhex-4-enoyl-CoA + Acetyl-CoA (R08091, EC 2.3.1.16). Catalysed by acetyl-CoA acyltransferase: KI430_03990.
5-Methyl-3-oxo-4-hexenoyl-CoA => 3-Methylcrotonyl-CoA. 5-Methyl-3-oxo-4-hexenoyl-CoA + CoA <=> 3-Methylcrotonyl-CoA + Acetyl-CoA (R08095, EC 2.3.1.16). Catalysed by acetyl-CoA acyltransferase: KI430_03990.
